Organism: Rattus norvegicus (translated from human by orthology)
Evidence: text mining, prediction, high-throughput screens or automatic expansion of pathway diagrams; not curated as such by hand

Text-mined or predicted regulation:
- Transcription factors without a cited paper, each regulates transcription of [this gene product]: A0A8I5ZMQ8, Ets1, Hnf4a, Spi1 [PAZAR, DoRothEA confidence D]

Target: Pelo
Identifier: Q5XIP1
Protein name: Protein pelota homolog